EMBL GEMs Nocardioides exalbidus DSM 22017: Redox Metabolism
Organism: Nocardioides exalbidus DSM 22017
5 reactions and 7 genes.
The model file names no subsystems; reactions are grouped by the subsystem or pathway that their identifiers have in BiGG, VMH, KEGG or MetaCyc, so a group may be only a fragment of its pathway.

reaction | equation | compartment | EC | gene rule | PMID
BMNMSHS | Mycothiol (reduced) + Bimane => 2 H+ + Bimane conjugated mycothiol (mtb) | cytosol | - | - | -
CIGAMS: Cys-1D-myo-inositol 2-deoxy-D-glucopyranoside synthase | ATP + L-Cysteine + 1D-myo-inositol 2-deoxy-D-glucopyranoside => AMP + 2 H+ + Diphosphate + Cys-1D-myo-inositol 2-deoxy-D-glucopyranoside | cytosol | - | WP_090970829.1 | -
FCOAH2: Formyl coa hydrolase | Formyl-CoA + H2O => CoA + Formate + H+ | cytosol | 3.1.2.10 | WP_090970742.1 | -
PRDX: Peroxidase (multiple substrates) | Hydrogen peroxide + Methanol => Formaldehyde + 2 H2O | cytosol | 1.11.1.7 | WP_090972468.1 | -
ALDD1: Aldehyde dehydrogenase  formaldehyde  NAD | Formaldehyde + H2O + NAD+ => Formate + 2 H+ + NADH | cytosol | 1.2.1.46 | WP_090969339.1 or WP_090969707.1 or WP_090970264.1 or WP_090970916.1 | -